Alanine, aspartate and glutamate metabolism - Porcisia hertigi
KEGG pathway phet00250
Organism: Porcisia hertigi (Eukaryotes > Protists > Euglenozoa > Kinetoplasts)
The steps and any description are KEGG's general ones. This genome's genes are matched to them by orthology.
Class: Metabolism > Amino acid metabolism

Reactions:
* Succinate semialdehyde => Succinate. Succinate semialdehyde + NAD+ + H2O <=> Succinate + NADH + H+ (R00713, EC 1.2.1.16). Catalysed by succinate-semialdehyde dehydrogenase / glutarate-semialdehyde dehydrogenase: JKF63_00167 (94286296).
* Succinate semialdehyde => Succinate. Succinate semialdehyde + NADP+ + H2O <=> Succinate + NADPH + H+ (R00714, EC 1.2.1.16, 1.2.1.79). Catalysed by succinate-semialdehyde dehydrogenase / glutarate-semialdehyde dehydrogenase: JKF63_00167.
* L-Glutamate <=> Ammonia + 2-Oxoglutarate. L-Glutamate + NAD+ + H2O <=> 2-Oxoglutarate + Ammonia + NADH + H+ (R00243, EC 1.4.1.2). Catalysed by glutamate dehydrogenase: JKF63_06140 (94292168).
* L-Glutamate <=> Ammonia + 2-Oxoglutarate. L-Glutamate + NADP+ + H2O <=> 2-Oxoglutarate + Ammonia + NADPH + H+ (R00248, EC 1.4.1.4). Catalysed by glutamate dehydrogenase (NADP+): JKF63_03727 (94289803).
* L-Glutamate => L-Glutamine. ATP + L-Glutamate + Ammonia <=> ADP + Orthophosphate + L-Glutamine (R00253, EC 6.3.1.2). Catalysed by glutamine synthetase: JKF63_07109 (94293127).
* L-Glutamine => Ammonia + L-Glutamate. L-Glutamine + H2O <=> L-Glutamate + Ammonia (R00256, EC 6.3.5.5). Catalysed by carbamoyl-phosphate synthase: JKF63_05265 (94291310).
* L-Glutamine => Carbamoyl phosphate. 2 ATP + L-Glutamine + HCO3- + H2O <=> 2 ADP + Orthophosphate + L-Glutamate + Carbamoyl phosphate (R00575, EC 6.3.5.5). Catalysed by carbamoyl-phosphate synthase: JKF63_05265.
* 2-Oxoglutaramate => 2-Oxoglutarate. 2-Oxoglutaramate + H2O <=> 2-Oxoglutarate + Ammonia (R00269, EC 3.5.1.3). Catalysed by omega-amidase: JKF63_04278 (94290347).
* L-Glutamine => D-Glucosamine 6-phosphate. L-Glutamine + D-Fructose 6-phosphate <=> L-Glutamate + D-Glucosamine 6-phosphate (R00768, EC 2.6.1.16). Catalysed by glutamine---fructose-6-phosphate transaminase (isomerizing): JKF63_07163 (94293181).
* (S)-1-Pyrroline-5-carboxylate <=> L-Glutamate. (S)-1-Pyrroline-5-carboxylate + NAD+ + 2 H2O <=> L-Glutamate + NADH + H+ (R00707, EC 1.2.1.88). Catalysed by 1-pyrroline-5-carboxylate dehydrogenase: JKF63_07710 (94293718).
* (S)-1-Pyrroline-5-carboxylate <=> L-Glutamate. (S)-1-Pyrroline-5-carboxylate + NADP+ + 2 H2O <=> L-Glutamate + NADPH + H+ (R00708, EC 1.2.1.88). Catalysed by 1-pyrroline-5-carboxylate dehydrogenase: JKF63_07710.
* L-Alanine <=> Pyruvate. L-Alanine + 2-Oxoglutarate <=> Pyruvate + L-Glutamate (R00258, EC 2.6.1.2). Catalysed by alanine transaminase: JKF63_07509 (94293523), JKF63_07510 (94293524).
* 2-Oxosuccinamate => Oxaloacetate. 2-Oxosuccinamate + H2O <=> Oxaloacetate + Ammonia (R00348, EC 3.5.1.3). Catalysed by omega-amidase: JKF63_04278.
* L-Aspartate <=> Oxaloacetate. L-Aspartate + 2-Oxoglutarate <=> Oxaloacetate + L-Glutamate (R00355, EC 2.6.1.1). Catalysed by aspartate aminotransferase, cytoplasmic: JKF63_01076 (94287202), JKF63_01077 (94287203), JKF63_01078 (94287204); aspartate aminotransferase, mitochondrial: JKF63_01557 (94287680).
* L-Aspartate => L-Asparagine. ATP + L-Aspartate + Ammonia <=> AMP + Diphosphate + L-Asparagine (R00483, EC 6.3.1.1). Catalysed by aspartate--ammonia ligase: JKF63_04108 (94290178).
* L-Aspartate => N6-(1,2-Dicarboxyethyl)-AMP. GTP + IMP + L-Aspartate <=> GDP + Orthophosphate + N6-(1,2-Dicarboxyethyl)-AMP (R01135, EC 6.3.4.4). Catalysed by adenylosuccinate synthase: JKF63_06305 (94292332), JKF63_06314 (94292341).
* N6-(1,2-Dicarboxyethyl)-AMP => Fumarate. N6-(1,2-Dicarboxyethyl)-AMP <=> Fumarate + AMP (R01083, EC 4.3.2.2). Catalysed by adenylosuccinate lyase: JKF63_07238 (94293255).
* L-Aspartate => N-Carbamoyl-L-aspartate. Carbamoyl phosphate + L-Aspartate <=> Orthophosphate + N-Carbamoyl-L-aspartate (R01397, EC 2.1.3.2). Catalysed by aspartate carbamoyltransferase catalytic subunit: JKF63_05260 (94291305).
